Nitrogen metabolism - Diaphorobacter aerolatus
KEGG pathway daer00910
Organism: Diaphorobacter aerolatus (Prokaryotes > Bacteria > Betaproteobacteria > Diaphorobacter)
Genes are placed on KEGG's reference pathway by orthology. The organism may not use every step.
Class: Metabolism > Energy metabolism

The biological process of the nitrogen cycle is a complex interplay among different microorganisms catalyzing different reactions, where nitrogen is found in various oxidation states ranging from +5 in nitrate to -3 in ammonia. The core nitrogen cycle involves four reduction pathways and two oxidation pathways. Nitrogen fixation is the process of reducing atmospheric molecular nitrogen to ammonia, a biologically useful reduced form incorporated into amino acids and other vital compounds. The ability of fixing atmospheric nitrogen by the nitrogenase enzyme complex is present in restricted prokaryotes (diazotrophs). The other reduction pathways are assimilatory nitrate reduction and dissimilatory nitrate reduction both for conversion to ammonia, and denitrification. Denitrification is a respiration in which nitrate or nitrite is reduced as a terminal electron acceptor under low oxygen or anoxic conditions, producing gaseous nitrogen compounds (N2, NO and N2O) to the atmosphere. The two oxidation pathways are nitrification and anaerobic ammonium oxidation (anammox). Nitrification is the oxidation of ammonia (NH3) with oxygen into nitrite followed by the oxidation of nitrite into nitrate. The first step is performed by ammonia-oxidizing microorganisms (e.g., Nitrosomonas and Nitrosococcus) and the second step by nitrite-oxidizing microorganisms (e.g., Nitrobacter). Anammox is a biochemical process of oxidizing ammonium (NH4+) into dinitrogen gas (N2) using nitrite as an electron acceptor. It occurs in the anammoxosome, a membrane bound compartment inside the cytoplasm, of anammox bacteria (e.g., Planctomycetes).

Dissimilatory nitrate reduction, nitrate => ammonia (module M00530, partly present)
(1) Nitrate => Nitrite. Nitrite + Acceptor + H2O <=> Nitrate + Reduced acceptor (R00798, EC 1.7.99.-). Catalysed by nitrate reductase (cytochrome): napA (H9K75_00685); nitrate reductase (cytochrome), electron transfer subunit: H9K75_00680. Alternatively: 2 Ferrocytochrome + Nitrate <=> 2 Ferricytochrome + Nitrite + H2O (R03071, EC 1.9.6.1). Catalysed by nitrate reductase (cytochrome): napA.
(2) Nitrite => Ammonia. Reaction R00787 or R05712. No gene is listed for this step.

Further reactions
* Nitric oxide => Nitrous oxide. 2 Nitric oxide + 2 Ferrocytochrome c + 2 H+ <=> Nitrous oxide + 2 Ferricytochrome c + H2O (R00294, EC 1.7.2.5). Catalysed by nitric oxide reductase subunit C: H9K75_00850.
* Ammonia => L-Glutamine. ATP + L-Glutamate + Ammonia <=> ADP + Orthophosphate + L-Glutamine (R00253, EC 6.3.1.2). Catalysed by glutamine synthetase: glnA (H9K75_19190).
* L-Glutamate <=> Ammonia. L-Glutamate + NAD+ + H2O <=> 2-Oxoglutarate + Ammonia + NADH + H+ (R00243, EC 1.4.1.3). Catalysed by glutamate dehydrogenase (NAD(P)+): H9K75_12725.
* L-Glutamate <=> Ammonia. L-Glutamate + NADP+ + H2O <=> 2-Oxoglutarate + Ammonia + NADPH + H+ (R00248, EC 1.4.1.3). Catalysed by glutamate dehydrogenase (NAD(P)+): H9K75_12725.
* CO2 => HCO3-. HCO3- + H+ <=> CO2 + H2O (R10092, EC 4.2.1.1). Catalysed by carbonic anhydrase: can (H9K75_15945); carbonic anhydrase: H9K75_18755.
* 2-Nitropropane => Nitrite. Ethylnitronate + Oxygen + Reduced FMN <=> Acetaldehyde + Nitrite + FMN + H2O (R00025, EC 1.13.12.16). Catalysed by nitronate monooxygenase: H9K75_05215, H9K75_22165.

Other genes on the map
* ntrB (H9K75_13345): nitrate ABC transporter permease [K15577]
* H9K75_13350: ABC transporter ATP-binding protein [K15578; EC 7.3.2.4]
